Organism: Polaribacter MED152, genome GCF_000152945.2 (Bacteroidota); 2 of 3 orthologous groups of one pathway present.

- ThrB, Homoserine kinase (COG0083; EC 2.7.1.39): MED152_RS10095 (WP_015481778.1, 309 aa)
- ThrC, Threonine synthase (COG0498; EC 4.2.3.1): MED152_RS10090 (WP_015481777.1, 427 aa)
Not found in this genome: SrkA (COG2334)

Pathway or system: Threonine biosynthesis.
